heme biosynthesis II

Organism: Sorghum bicolor
Source: SorghumCyc 1.0.1 (computationally predicted pathway/genome database)

Reactions in order:
1. uroporphyrinogen-III => 4 CO2 + coproporphyrinogen III (EC 4.1.1.37; UROGENDECARBOX-RXN)
   enzyme: multidomain cystatin, putative, expressed, encoded by Sb03g010730.1 (SB03G010730.1), Sb03g028330.1 (SB03G028330.1), Sb03g037370.1 (SB03G037370.1), Sb03g037370.2 (SB03G037370.2), Sb03g042170.1 (SB03G042170.1), Sb01g043320.1 (SB01G043320.1), Sb01g015950.1 (SB01G015950.1), Sb1560s002010.1 (SB1560S002010.1), Sb09g024230.1 (SB09G024230.1), Sb09g024240.1 (SB09G024240.1), Sb09g024410.1 (SB09G024410.1), Sb01g031440.1 (SB01G031440.1), Sb01g031450.1 (SB01G031450.1), Sb01g031460.1 (SB01G031460.1), Sb01g031470.1 (SB01G031470.1), Sb01g036030.1 (SB01G036030.1)
2. coproporphyrinogen III + O2 + 2 H+ => protoporphyrinogen IX + 2 CO2 + 2 H2O (EC 1.3.3.3; RXN0-1461)
   enzyme: coproporphyrinogen oxidase, encoded by Sb06g020610.1 (SB06G020610.1)
   enzyme: coproporphyrinogen III oxidase, chloroplast precursor, putative, expressed, encoded by Sb07g006160.1 (SB07G006160.1), Sb06g028140.1 (SB06G028140.1)
   enzyme: oxygen-independent coproporphyrinogen III oxidase-like protein sll1917, putative, expressed, encoded by Sb01g049090.1 (SB01G049090.1)
3. protoporphyrinogen IX + 1.5 O2 => protoporphyrin IX + 3 H2O (EC 1.3.3.4; PROTOPORGENOXI-RXN)
   enzyme: unnamed (annotated "THISYN-PWY"), encoded by Sb03g011670.1 (SB03G011670.1), Sb06g020950.1 (SB06G020950.1)
   enzyme: protoporphyrinogen oxidase, encoded by Sb07g005780.1 (SB07G005780.1), Sb07g003130.1 (SB07G003130.1), Sb06g032460.1 (SB06G032460.1), Sb06g032450.1 (SB06G032450.1), Sb06g028970.1 (SB06G028970.1), Sb06g025190.1 (SB06G025190.1), Sb04g027490.1 (SB04G027490.1), Sb03g032650.1 (SB03G032650.1), Sb01g044230.2 (SB01G044230.2), Sb01g044230.1 (SB01G044230.1), Sb01g030750.1 (SB01G030750.1)
4. Fe2+ + protoporphyrin IX => 2 H+ + protoheme IX (EC 4.99.1.1; PROTOHEMEFERROCHELAT-RXN)
   enzyme: nucleotide binding protein, putative, expressed, encoded by Sb02g020320.1 (SB02G020320.1), Sb06g009200.1 (SB06G009200.1), Sb04g000740.1 (SB04G000740.1), Sb04g022900.1 (SB04G022900.1)

Genes (37): Sb03g010730.1, Sb03g028330.1, Sb03g037370.1, Sb03g037370.2, Sb03g042170.1, Sb01g043320.1, Sb01g015950.1, Sb1560s002010.1, Sb09g024230.1, Sb09g024240.1, Sb09g024410.1, Sb01g031440.1, Sb01g031450.1, Sb01g031460.1, Sb01g031470.1, Sb01g036030.1, Sb06g020610.1, Sb07g006160.1, Sb06g028140.1, Sb01g049090.1, Sb03g011670.1, Sb07g005780.1, Sb07g003130.1, Sb06g032460.1, Sb06g032450.1, Sb06g028970.1, Sb06g025190.1, Sb04g027490.1, Sb03g032650.1, Sb01g044230.2, Sb01g044230.1, Sb01g030750.1, Sb06g020950.1, Sb02g020320.1, Sb06g009200.1, Sb04g000740.1, Sb04g022900.1

Identifier: HEME BIOSYNTHESIS II
Pathway class: Heme Biosynthesis
Linked pathways: uroporphyrinogen-III -> tetrapyrrole biosynthesis II (from glycine)
Expected taxonomic range: Euglenozoa; Proteobacteria; Metazoa; Fungi
Evidence: computational
